Subunit: MICAL2
Organism: Homo sapiens

Predicted complexes listed under this subunit:
MICAL2, JPH3, JPH4, PPP1R12C [hu.MAP3]
SGSM2, MICAL2, PLA2G7, PTPRN, BPNT2 [hu.MAP3]
SGSM2, MICAL2, PLA2G7, PTPRN, PTPRN2, BPNT2 [hu.MAP3]
SGSM2, SEMA7A, MICAL2, PLA2G7, PTPRN, PTPRN2 [hu.MAP3]
SGSM2, MICAL2, PLA2G7, PTPRN, PTPRN2 [hu.MAP2, hu.MAP3]